# RNA degradation - Pomacea canaliculata (golden apple snail)
KEGG pathway pcan03018
Organism: Pomacea canaliculata (golden apple snail) (Eukaryotes > Animals > other Protostomes > Mollusks)
Genes are placed on KEGG's reference pathway by orthology. The organism may not use every step.
Class: Genetic Information Processing > Folding, sorting and degradation

The correct processing, quality control and turnover of cellular RNA molecules are critical to many aspects in the expression of genetic information. In eukaryotes, two major pathways of mRNA decay exist and both pathways are initiated by poly(A) shortening of the mRNA. In the 5' to 3' pathway, this is followed by decapping which then permits the 5' to 3' exonucleolytic degradation of transcripts. In the 3' to 5' pathway, the exosome, a large multisubunit complex, plays a key role. The exosome exists in archaeal cells, too. In bacteria, endoribonuclease E, a key enzyme involved in RNA decay and processing, organizes a protein complex called degradosome. RNase E or R interacts with the phosphate-dependent exoribonuclease polynucleotide phosphorylase, DEAD-box helicases, and additional factors in the RNA-degrading complex.

Interactions and regulation (reference wiring, genes placed by orthology):
Key: -> activation, -| inhibition, => induced expression, =| repressed expression, --- binding, -+- dissociation, ..> indirect effect, -/- lost interaction, ... state change.
112564635 [PAN2] --- 112559078 [PAN3]
112562808 [PABPC]/112558984 [PABPC]/112557850 [PABPC] --- 112572184 [TOB]/112570745 [TOB]/112568394 [TOB]
112562808 [PABPC]/112558984 [PABPC]/112557850 [PABPC] -> 112559078 [PAN3] (binding/association)
112562808 [PABPC]/112558984 [PABPC]/112557850 [PABPC] -> 112560626 [CNOT7_8]

Genes:
112556716: m7GpppX diphosphatase-like [K12584; EC 3.6.1.59]
112564076: exosome complex component CSL4-like [K07573]
112573497: exosome complex component RRP4-like [K03679]
112574441: exosome complex component RRP40-like [K03681]
112560198: exosome complex component RRP43-like [K12586]
112563173: exosome complex component MTR3-like [K12587]
112576989: exosome complex component RRP42-like [K12589]
112576238: LOW QUALITY PROTEIN: exosome complex component RRP41-like [K11600]
112558748: exosome complex component RRP46-like [K12590]
112559891: exosome complex component RRP45-like isoform X1 [K03678]
112556212: exosome component 10-like [K12591; EC 3.1.13.-]
112570861: nuclear nucleic acid-binding protein C1D-like [K12592]
112576973: M-phase phosphoprotein 6-like [K12593]
112576742: non-canonical poly(A) RNA polymerase PAPD5-like isoform X1 [K03514; EC 2.7.7.19]
112571146: zinc finger CCHC domain-containing protein 7-like isoform X1 [K12597]
112574037: exosome RNA helicase MTR4-like [K12598; EC 5.6.2.6]
112575828: helicase SKI2W-like [K12599; EC 5.6.2.6]
112554506: LOW QUALITY PROTEIN: tetratricopeptide repeat protein 37-like [K12600]
112557007: WD repeat-containing protein 61-like [K12602]
112568006: uncharacterized protein LOC112568006 isoform X1 [K12603; EC 3.1.13.4]
112576717: LOW QUALITY PROTEIN: CCR4-NOT transcription complex subunit 1-like [K12604]
112565686: CCR4-NOT transcription complex subunit 2-like isoform X1 [K12605]
112564927: CCR4-NOT transcription complex subunit 3-like isoform X1 [K12580]
112558818: uncharacterized protein LOC112558818 [K10643; EC 2.3.2.27]
112560626: CCR4-NOT transcription complex subunit 7-like [K12581]
112565020: CCR4-NOT transcription complex subunit 9-like isoform X1 [K12606]
112553233: LOW QUALITY PROTEIN: CCR4-NOT transcription complex subunit 10-like [K12607]
112555865: ATP-dependent RNA helicase DHX36-like [K14442; EC 5.6.2.6]
112565744: poly(A)-specific ribonuclease PARN-like [K01148; EC 3.1.13.4]
112563351: pre-piRNA 3'-exonuclease trimmer-like isoform X1 [K01148; EC 3.1.13.4]
112572184: protein BTG2-like [K14443]
112570745: protein Tob1-like [K14443]
112568394: uncharacterized protein LOC112568394 [K14443]
112562808: polyadenylate-binding protein 4-like [K13126]
112558984: LOW QUALITY PROTEIN: polyadenylate-binding protein 4-like [K13126]
112557850: polyadenylate-binding protein 1-A-like [K13126]
112564635: PAN2-PAN3 deadenylation complex catalytic subunit PAN2-like [K12571; EC 3.1.13.4]
112559078: PAN2-PAN3 deadenylation complex subunit pan3-like isoform X1 [K12572]
112571414: mRNA-decapping enzyme 1B-like isoform X1 [K12611; EC 3.-.-.-]
112554299: m7GpppN-mRNA hydrolase-like isoform X1 [K12613; EC 3.6.1.62]
112571327: putative ATP-dependent RNA helicase me31b [K12614; EC 5.6.2.7]
112553784: enhancer of mRNA-decapping protein 3-like [K12615]
112577276: LOW QUALITY PROTEIN: enhancer of mRNA-decapping protein 4-like [K12616]
112566093: protein PAT1 homolog 1-like isoform X1 [K12617]
112556540: 5'-3' exoribonuclease 1-like isoform X1 [K12618; EC 3.1.13.-]
112569973: 5'-3' exoribonuclease 2-like [K12619; EC 3.1.13.-]
112572589: LOW QUALITY PROTEIN: uncharacterized protein LOC112572589 [K16855; EC 3.6.1.62, 3.6.1.64]
112571937: uncharacterized protein LOC112571937 isoform X1 [K16855; EC 3.6.1.62, 3.6.1.64]
112565141: U6 snRNA-associated Sm-like protein LSm1 [K12620]
112575875: U6 snRNA-associated Sm-like protein LSm2 [K12621]
112571948: U6 snRNA-associated Sm-like protein LSm3 [K12622]
112573808: U6 snRNA-associated Sm-like protein LSm4 [K12623]
112553387: U6 snRNA-associated Sm-like protein LSm5 [K12624]
112553807: U6 snRNA-associated Sm-like protein LSm6 [K12625]
112556796: U6 snRNA-associated Sm-like protein LSm7 [K12626]
112572181: U6 snRNA-associated Sm-like protein LSm8 [K12627]
112557444: enolase-like [K01689; EC 4.2.1.11]
112570851: polyribonucleotide nucleotidyltransferase 1, mitochondrial-like [K00962; EC 2.7.7.8]
112562595: ATP-dependent 6-phosphofructokinase-like isoform X1 [K00850; EC 2.7.1.11]
112563716: stress-70 protein, mitochondrial-like [K04043]
112564902: LOW QUALITY PROTEIN: 60 kDa heat shock protein, mitochondrial-like [K04077; EC 5.6.1.7]
